# Taurine and hypotaurine metabolism - Croceibacter atlanticus
KEGG pathway cat00430
Organism: Croceibacter atlanticus (Prokaryotes > Bacteria > Bacteroidota > Croceibacter)
The steps and any description are KEGG's general ones. This genome's genes are matched to them by orthology.
Class: Metabolism > Metabolism of other amino acids

[Reactions]
* Taurine => 5-L-Glutamyl-taurine. (5-L-Glutamyl)-peptide + Taurine <=> Peptide + 5-L-Glutamyl-taurine (R01687, EC 2.3.2.2). Catalysed by gamma-glutamyltranspeptidase / glutathione hydrolase: CA2559_08826.
* L-Alanine <=> Pyruvate. L-Alanine + NAD+ + H2O <=> Pyruvate + Ammonia + NADH + H+ (R00396, EC 1.4.1.1). Catalysed by alanine dehydrogenase: CA2559_10273.
